Heme O biosynthesis in Pelagibaculum spongiae

Class: Porphyrin-containing compound metabolism. Proteins placed by automatic annotation (unreviewed entries).

Sub-pathway: heme O from protoheme
Step 1 of 1: heme o synthase (EC 2.5.1.141). Genes: cyoE (DC094_05345, A0A2V1H382)
  heme b + (2E,6E)-farnesyl diphosphate + H2O = Fe(II)-heme o + diphosphate [RHEA:28070]
